Organism: Planomonospora parontospora subsp. sphaerica. Proteins placed by automatic annotation (unreviewed entries).

Sub-pathway: isopentenyl diphosphate from 1-deoxy-D-xylulose 5-phosphate
Step 1 of 6: 1-deoxy-D-xylulose-5-phosphate reductoisomerase (EC 1.1.1.267). Genes: dxr (PS9374_02639, A0A171CNK8)
  2-C-methyl-D-erythritol 4-phosphate + NADP(+) = 1-deoxy-D-xylulose 5-phosphate + NADPH + H(+) [RHEA:13717]
Step 2 of 6: 2-C-methyl-D-erythritol 4-phosphate cytidylyltransferase (EC 2.7.7.60). Genes: ispD (PS9374_00758, A0A171BHX2)
  2-C-methyl-D-erythritol 4-phosphate + CTP + H(+) = 4-CDP-2-C-methyl-D-erythritol + diphosphate [RHEA:13429]
Step 3 of 6: 4-(cytidine 5'-diphospho)-2-C-methyl-D-erythritol kinase (EC 2.7.1.148). Genes: ispE (PS9374_05214, A0A171DL32)
  4-CDP-2-C-methyl-D-erythritol + ATP = 4-CDP-2-C-methyl-D-erythritol 2-phosphate + ADP + H(+) [RHEA:18437]
Step 4 of 6: 2-C-methyl-D-erythritol 2,4-cyclodiphosphate synthase (EC 4.6.1.12). Genes: ispF (PS9374_01961, A0A161M9X4)
  4-CDP-2-C-methyl-D-erythritol 2-phosphate = 2-C-methyl-D-erythritol 2,4-cyclic diphosphate + CMP [RHEA:23864]
Step 5 of 6: (E)-4-hydroxy-3-methylbut-2-enyl-diphosphate synthase (flavodoxin) (EC 1.17.7.3). Genes: ispG (PS9374_02638, A0A171CNJ8)
  (2E)-4-hydroxy-3-methylbut-2-enyl diphosphate + oxidized [flavodoxin] + H2O + 2 H(+) = 2-C-methyl-D-erythritol 2,4-cyclic diphosphate + reduced [flavodoxin] [RHEA:43604]
Step 6 of 6: 4-hydroxy-3-methylbut-2-enyl diphosphate reductase (EC 1.17.7.4). Genes: ispH (PS9374_05334, A0A161LLE3)
  dimethylallyl diphosphate + 2 oxidized [2Fe-2S]-[ferredoxin] + H2O = (2E)-4-hydroxy-3-methylbut-2-enyl diphosphate + 2 reduced [2Fe-2S]-[ferredoxin] + 2 H(+) [RHEA:24825]
  isopentenyl diphosphate + 2 oxidized [2Fe-2S]-[ferredoxin] + H2O = (2E)-4-hydroxy-3-methylbut-2-enyl diphosphate + 2 reduced [2Fe-2S]-[ferredoxin] + 2 H(+) [RHEA:24488]

Pathway: isopentenyl diphosphate biosynthesis via DXP pathway (isoprenoid biosynthesis) in Planomonospora parontospora subsp. sphaerica.
